Halolamina sp. CBA1230
======================

Carbohydrate-active enzymes of this genome, by CAZy family (locus or protein name [GenBank protein]).
Taxonomy ID: 1853690
Lineage: cellular organisms; Archaea; Methanobacteriati; Methanobacteriota; Stenosarchaea group; Halobacteria; Halobacteriales; Haloferacaceae; Halolamina; unclassified Halolamina
GlycosylTransferases (GT) in 25 proteins

GT2
  B4589_008215 [QKY20364.1]
  B4589_016115 [QKY21937.1]
  B4589_014340 (AglJ) [QKY21491.1]
  B4589_014270 [QKY21481.1]
  B4589_016370 [QKY21986.1]
  B4589_003485 [QKY19485.1]
  B4589_014285 [QKY21772.1]
  B4589_008905 [QKY20491.1]
  B4589_017550 [QKY22202.1]
  B4589_014275 [QKY21482.1]
  B4589_015015 [QKY21620.1]
  B4589_008450 [QKY20408.1]
  B4589_015830 [QKY21884.1]
GT4
  B4589_016505 [QKY22022.1]
  B4589_016130 [QKY21940.1]
  B4589_016485 [QKY22018.1]
  B4589_016525 (fragment) [QKY22025.1]
  B4589_003840 [QKY19549.1]
  B4589_003845 [QKY19550.1]
  B4589_000235 [QKY21667.1]
  B4589_016295 [QKY21972.1]
GT20
  B4589_013405 [QKY21319.1]
GT66
  B4589_014265 [QKY21480.1]
GT75
  B4589_003510 [QKY19489.1]
GTnc
  B4589_016535 [QKY22027.1]